A KEGG organism pathway
Organism: Rhodococcus erythropolis CCM2595 (Prokaryotes > Bacteria > Actinomycetota > Rhodococcus)
Projected from a reference pathway through KEGG orthologs, so not all of it need apply to this organism.

Reaction sequence 1 (genes listed for only part of it):
1. L-Tyrosine <=> 3-(4-Hydroxyphenyl)pyruvate. L-Tyrosine + 2-Oxoglutarate <=> 3-(4-Hydroxyphenyl)pyruvate + L-Glutamate (R00734, EC 2.6.1.9). Catalysed by histidinol-phosphate aminotransferase: O5Y_01495, O5Y_15750, O5Y_16815, O5Y_24320.
2. 3-(4-Hydroxyphenyl)pyruvate => Homogentisate. 3-(4-Hydroxyphenyl)pyruvate + Oxygen <=> Homogentisate + CO2 (R02521, EC 1.13.11.27). Catalysed by 4-hydroxyphenylpyruvate dioxygenase: O5Y_23970.
3. Homogentisate => 4-Maleylacetoacetate. Homogentisate + Oxygen <=> 4-Maleylacetoacetate (R02519, EC 1.13.11.5). Catalysed by homogentisate 1,2-dioxygenase: O5Y_22290.
4. 4-Maleylacetoacetate => 4-Fumarylacetoacetate. Reaction R03181. No gene is listed for this step.
5. 4-Fumarylacetoacetate => Acetoacetate + Fumarate. Acetoacetate + Fumarate <=> 4-Fumarylacetoacetate + H2O (R01364, EC 3.7.1.2). Catalysed by fumarylacetoacetase: O5Y_22300.

Further reactions:
  3,4-Dihydroxyphenylacetaldehyde => 3,4-Dihydroxyphenylacetate. 3,4-Dihydroxyphenylacetaldehyde + NAD+ + H2O <=> 3,4-Dihydroxyphenylacetate + NADH + H+ (R03300, EC 1.2.1.39). Catalysed by phenylacetaldehyde dehydrogenase: O5Y_08730.
  3,4-Dihydroxyphenylacetate => Homovanillate. S-Adenosyl-L-methionine + 3,4-Dihydroxyphenylacetate <=> S-Adenosyl-L-homocysteine + Homovanillate (R03304, EC 2.1.1.6). Catalysed by catechol O-methyltransferase: O5Y_12005.
  Tyramine => 4-Hydroxyphenylacetaldehyde. Tyramine + H2O + Oxygen <=> 4-Hydroxyphenylacetaldehyde + Ammonia + Hydrogen peroxide (R02382, EC 1.4.3.4). Catalysed by monoamine oxidase: O5Y_05870.
  4-Hydroxyphenylacetaldehyde <=> 4-Hydroxyphenylacetate. 4-Hydroxyphenylacetaldehyde + NAD+ + H2O <=> 4-Hydroxyphenylacetate + NADH + H+ (R02695, EC 1.2.1.39). Catalysed by phenylacetaldehyde dehydrogenase: O5Y_08730.
  Maleylpyruvate <=> 3-Fumarylpyruvate (R03868, EC 5.2.1.4). Catalysed by maleylpyruvate isomerase: O5Y_10575.
  4-Hydroxyphenylacetate => 3,4-Dihydroxyphenylacetate. 4-Hydroxyphenylacetate + Oxygen + NADH + H+ <=> 3,4-Dihydroxyphenylacetate + NAD+ + H2O (R02698, EC 1.14.14.9). Catalysed by 4-hydroxyphenylacetate 3-monooxygenase: O5Y_25790, O5Y_28105.
  4-Hydroxyphenylacetaldehyde => 4-Hydroxyphenylethanol. 4-Hydroxyphenylethanol + NAD+ <=> 4-Hydroxyphenylacetaldehyde + NADH + H+ (R04304, EC 1.1.1.90). Catalysed by aryl-alcohol dehydrogenase: O5Y_22645.
  2,4-Dihydroxyhept-2-enedioate => Succinate semialdehyde. Succinate semialdehyde + Pyruvate <=> 2,4-Dihydroxyhept-2-enedioate (R01647, EC 4.1.2.52). Catalysed by 4-hydroxy-2-oxoheptanedioate aldolase: O5Y_07590.
  Succinate semialdehyde => Succinate. Succinate semialdehyde + NAD+ + H2O <=> Succinate + NADH + H+ (R00713, EC 1.2.1.16). Catalysed by succinate-semialdehyde dehydrogenase / glutarate-semialdehyde dehydrogenase: gabD2 (O5Y_00470), O5Y_02785, O5Y_20825, O5Y_24730.
  Succinate semialdehyde => Succinate. Succinate semialdehyde + NADP+ + H2O <=> Succinate + NADPH + H+ (R00714, EC 1.2.1.16, 1.2.1.79). Catalysed by succinate-semialdehyde dehydrogenase / glutarate-semialdehyde dehydrogenase: gabD2, O5Y_02785, O5Y_20825, O5Y_24730.
  Dopamine => 3,4-Dihydroxyphenylacetaldehyde. Dopamine + H2O + Oxygen <=> 3,4-Dihydroxyphenylacetaldehyde + Ammonia + Hydrogen peroxide (R04300, EC 1.4.3.4). Catalysed by monoamine oxidase: O5Y_05870.
  Dopamine => 3-Methoxytyramine. S-Adenosyl-L-methionine + Dopamine <=> S-Adenosyl-L-homocysteine + 3-Methoxytyramine (R04301, EC 2.1.1.6). Catalysed by catechol O-methyltransferase: O5Y_12005.
  3-Methoxytyramine => 3-Methoxy-4-hydroxyphenylacetaldehyde. 3-Methoxytyramine + H2O + Oxygen <=> 3-Methoxy-4-hydroxyphenylacetaldehyde + Hydrogen peroxide + Ammonia (R04890, EC 1.4.3.4). Catalysed by monoamine oxidase: O5Y_05870.
  L-Noradrenaline => 3,4-Dihydroxymandelaldehyde. L-Noradrenaline + H2O + Oxygen <=> 3,4-Dihydroxymandelaldehyde + Ammonia + Hydrogen peroxide (R02532, EC 1.4.3.4). Catalysed by monoamine oxidase: O5Y_05870.
  3,4-Dihydroxymandelate <=> 3-Methoxy-4-hydroxymandelate. S-Adenosyl-L-methionine + 3,4-Dihydroxymandelate <=> S-Adenosyl-L-homocysteine + 3-Methoxy-4-hydroxymandelate (R04887, EC 2.1.1.6). Catalysed by catechol O-methyltransferase: O5Y_12005.
  L-Noradrenaline => L-Normetanephrine. S-Adenosyl-L-methionine + L-Noradrenaline <=> S-Adenosyl-L-homocysteine + L-Normetanephrine (R02534, EC 2.1.1.6). Catalysed by catechol O-methyltransferase: O5Y_12005.
  L-Normetanephrine => 3-Methoxy-4-hydroxyphenylglycolaldehyde. L-Normetanephrine + H2O + Oxygen <=> 3-Methoxy-4-hydroxyphenylglycolaldehyde + Ammonia + Hydrogen peroxide (R04893, EC 1.4.3.4). Catalysed by monoamine oxidase: O5Y_05870.
  L-Adrenaline => 3,4-Dihydroxymandelaldehyde. L-Adrenaline + H2O + Oxygen <=> 3,4-Dihydroxymandelaldehyde + Methylamine + Hydrogen peroxide (R02919, EC 1.4.3.4). Catalysed by monoamine oxidase: O5Y_05870.
  L-Adrenaline => L-Metanephrine. S-Adenosyl-L-methionine + L-Adrenaline <=> S-Adenosyl-L-homocysteine + L-Metanephrine (R02920, EC 2.1.1.6). Catalysed by catechol O-methyltransferase: O5Y_12005.
  L-Metanephrine => 3-Methoxy-4-hydroxyphenylglycolaldehyde. L-Metanephrine + H2O + Oxygen <=> 3-Methoxy-4-hydroxyphenylglycolaldehyde + Hydrogen peroxide + Methylamine (R04894, EC 1.4.3.4). Catalysed by monoamine oxidase: O5Y_05870.
  3-Hydroxyphenylacetate => 3,4-Dihydroxyphenylacetate. 3-Hydroxyphenylacetate + Oxygen + NADH + H+ <=> 3,4-Dihydroxyphenylacetate + NAD+ + H2O (R03299, EC 1.14.14.9). Catalysed by 4-hydroxyphenylacetate 3-monooxygenase: O5Y_25790, O5Y_28105.
  3,4-Dihydroxyphenylethyleneglycol <=> 3,4-Dihydroxymandelaldehyde. 3,4-Dihydroxyphenylethyleneglycol + NAD+ <=> 3,4-Dihydroxymandelaldehyde + NADH + H+ (R04880, EC 1.1.1.1). Catalysed by S-(hydroxymethyl)glutathione dehydrogenase / alcohol dehydrogenase: O5Y_16915, O5Y_25825; alcohol dehydrogenase, propanol-preferring: O5Y_11210, O5Y_27140.
  3,4-Dihydroxyphenylethyleneglycol => 3-Methoxy-4-hydroxyphenylethyleneglycol. S-Adenosyl-L-methionine + 3,4-Dihydroxyphenylethyleneglycol <=> S-Adenosyl-L-homocysteine + 3-Methoxy-4-hydroxyphenylethyleneglycol (R04881, EC 2.1.1.6). Catalysed by catechol O-methyltransferase: O5Y_12005.

Name of this pathway: Tyrosine metabolism - Rhodococcus erythropolis CCM2595
KEGG pathway rey00350
Class: Metabolism > Amino acid metabolism
